Pathway: Ribosome biogenesis in eukaryotes - Pseudomonas benzopyrenica
KEGG pathway pben03008
Organism: Pseudomonas benzopyrenica (Prokaryotes > Bacteria > other Gammaproteobacteria > Pseudomonas)
Genes are placed on KEGG's reference pathway by orthology. The organism may not use every step.
Only part of this genome's gene assignments is listed here.
Class: Genetic Information Processing > Translation

## Genes
rnc (V6W80_04490): ribonuclease III [K03685; EC 3.1.26.3]
V6W80_05220: PA4780 family RIO1-like protein kinase [K07178; EC 2.7.11.1]
orn (V6W80_21345): oligoribonuclease [K13288; EC 3.1.-.-]
